# Chromatin organisation > post-translational histone modification > histone lysine methylation > COMPASS histone trimethylation complex > component ASH2

Organism: Medicago truncatula
Source: MapMan bin assignment (PLAZA 5.0)

Genes assigned to this bin (1):
- Medtr4g076980

Identifier: 12.3.3.1.1
Parent bin: Chromatin organisation > post-translational histone modification > histone lysine methylation > COMPASS histone trimethylation complex
